Pathway: Lipoic acid metabolism - Affinirhizobium gouqiense SSA5.23
KEGG pathway agou00785
Organism: Affinirhizobium gouqiense SSA5.23
The steps and any description are KEGG's general ones. This genome's genes are matched to them by orthology.
Only part of this genome's gene assignments is listed here.
Class: Metabolism > Metabolism of cofactors and vitamins

Glycine cleavage system (module M00621, partly present)
1) Glycine + Lipoylprotein => [Protein]-S8-aminomethyldihydrolipoyllysine + CO2. Reaction R03425.
2) [Protein]-S8-aminomethyldihydrolipoyllysine + Tetrahydrofolate <=> Dihydrolipoylprotein + 5,10-Methylenetetrahydrofolate + Ammonia (R04125, EC 2.1.2.10). Catalysed by glycine cleavage system T protein (aminomethyltransferase): gcvT (QTJ18_12655).
3) Dihydrolipoylprotein <=> Lipoylprotein. Dihydrolipoylprotein + NAD+ <=> Lipoylprotein + NADH + H+ (R03815, EC 1.8.1.4). Catalysed by dihydrolipoyl dehydrogenase: lpdA (QTJ18_12520), lpdA (QTJ18_20085).
4) From the substrate of step 2: Glycine + Tetrahydrofolate => Ammonia + 5,10-Methylenetetrahydrofolate. Glycine + Tetrahydrofolate + NAD+ <=> 5,10-Methylenetetrahydrofolate + Ammonia + CO2 + NADH + H+ (R01221, EC 1.4.1.27). Catalysed by dihydrolipoyl dehydrogenase: lpdA; glycine cleavage system T protein (aminomethyltransferase): gcvT.

Further reactions
* Enzyme N6-(dihydrolipoyl)lysine <=> Enzyme N6-(lipoyl)lysine. Enzyme N6-(dihydrolipoyl)lysine + NAD+ <=> Enzyme N6-(lipoyl)lysine + NADH + H+ (R07618, EC 1.8.1.4). Catalysed by dihydrolipoyl dehydrogenase: lpdA.
* [Dihydrolipoyllysine-residue succinyltransferase] S-glutaryldihydrolipoyllysine => Enzyme N6-(dihydrolipoyl)lysine + Glutaryl-CoA. Glutaryl-CoA + Enzyme N6-(dihydrolipoyl)lysine <=> CoA + [Dihydrolipoyllysine-residue succinyltransferase] S-glutaryldihydrolipoyllysine (R02571, EC 2.3.1.61). Catalysed by 2-oxoglutarate dehydrogenase E2 component (dihydrolipoamide succinyltransferase): odhB (QTJ18_20105).
* [Dihydrolipoyllysine-residue succinyltransferase] S-succinyldihydrolipoyllysine => Succinyl-CoA + Enzyme N6-(dihydrolipoyl)lysine. Succinyl-CoA + Enzyme N6-(dihydrolipoyl)lysine <=> CoA + [Dihydrolipoyllysine-residue succinyltransferase] S-succinyldihydrolipoyllysine (R02570, EC 2.3.1.61). Catalysed by 2-oxoglutarate dehydrogenase E2 component (dihydrolipoamide succinyltransferase): odhB.
